Phosphatidylethanolamine biosynthesis in Phaseolus vulgaris

Class: Phospholipid metabolism. Proteins placed by automatic annotation (unreviewed entries).

Sub-pathway: phosphatidylethanolamine from CDP-diacylglycerol
Step 1 of 2: CDP-diacylglycerol--serine O-phosphatidyltransferase (EC 2.7.8.8). Genes: PHAVU_007G034000g (V7BDI6)
  a CDP-1,2-diacyl-sn-glycerol + L-serine = a 1,2-diacyl-sn-glycero-3-phospho-L-serine + CMP + H(+) [RHEA:16913]
Step 2 of 2: phosphatidylserine decarboxylase (EC 4.1.1.65). Genes: PSD2 (PHAVU_006G208800g, V7BTS2)
  a 1,2-diacyl-sn-glycero-3-phospho-L-serine + H(+) = a 1,2-diacyl-sn-glycero-3-phosphoethanolamine + CO2 [RHEA:20828]

Sub-pathway: phosphatidylethanolamine from ethanolamine
Step 2 of 3: ethanolamine-phosphate cytidylyltransferase (EC 2.7.7.14). Genes: PHAVU_008G077100g (V7B2F6), PHAVU_002G303400g (V7CSI7)
  phosphoethanolamine + CTP + H(+) = CDP-ethanolamine + diphosphate [RHEA:24592]

Not placed at a step:
Other members. Genes: PHAVU_002G0572001g (V7CJ06)
